Organism: Noviherbaspirillum UKPF54, genome GCF_007874125.1 (Betaproteobacteria); 11 of 16 orthologous groups of one pathway present.

- RsmA, 16S rRNA A1518 and A1519 N6-dimethyltransferase RsmA/KsgA/DIM1 (COG0030; EC 2.1.1.182): FAY22_RS00095 (WP_146328344.1, 256 aa)
  adenosine(1518)/adenosine(1519) in 16S rRNA + 4 S-adenosyl-L-methionine = N(6)-dimethyladenosine(1518)/N(6)-dimethyladenosine(1519) in 16S rRNA + 4 S-adenosyl-L-homocysteine + 4 H(+)
- RsmB, 16S rRNA C967 or C1407 C5-methylase, RsmB/RsmF family (COG0144; EC 2.1.1.176): FAY22_RS02815 (WP_146328820.1, 418 aa), FAY22_RS15430 (WP_146331035.1, 442 aa)
  cytidine(967) in 16S rRNA + S-adenosyl-L-methionine = 5-methylcytidine(967) in 16S rRNA + S-adenosyl-L-homocysteine + H(+)
- RsmD, 16S rRNA G966 N2-methylase RsmD (COG0742; EC 2.1.1.171): FAY22_RS14560 (WP_146330875.1, 210 aa)
  guanosine(966) in 16S rRNA + S-adenosyl-L-methionine = N(2)-methylguanosine(966) in 16S rRNA + S-adenosyl-L-homocysteine + H(+)
- RsmE, 16S rRNA U1498 N3-methylase RsmE (COG1385; EC 2.1.1.193): FAY22_RS11340 (WP_146333413.1, 241 aa)
  uridine(1498) in 16S rRNA + S-adenosyl-L-methionine = N(3)-methyluridine(1498) in 16S rRNA + S-adenosyl-L-homocysteine + H(+)
- RsmG, 16S rRNA G527 N7-methylase RsmG (COG0357; EC 2.1.1.170): FAY22_RS18805 (WP_146332032.1, 217 aa)
  guanosine(527) in 16S rRNA + S-adenosyl-L-methionine = N(7)-methylguanosine(527) in 16S rRNA + S-adenosyl-L-homocysteine
- RmsH, 16S rRNA C1402 N4-methylase RsmH (COG0275; EC 2.1.1.199): FAY22_RS13900 (WP_146330762.1, 321 aa)
  cytidine(1402) in 16S rRNA + S-adenosyl-L-methionine = N(4)-methylcytidine(1402) in 16S rRNA + S-adenosyl-L-homocysteine + H(+)
- RsmI, 16S rRNA C1402 (ribose-2'-O) methylase RsmI (COG0313; EC 2.1.1.198): FAY22_RS05770 (WP_146329328.1, 250 aa), FAY22_RS15260 (WP_146331004.1, 309 aa)
  cytidine(1402) in 16S rRNA + S-adenosyl-L-methionine = 2'-O-methylcytidine(1402) in 16S rRNA + S-adenosyl-L-homocysteine + H(+)
- RimM, 16S rRNA maturation factor RimM (COG0806): FAY22_RS02230 (WP_210411882.1, 174 aa)
- RsuA, 16S rRNA U516 or 23S rRNA U2605 pseudouridylate synthase RsuA (COG1187; EC 5.4.99.19): FAY22_RS02955 (WP_146333174.1, 185 aa), FAY22_RS03025 (WP_146328854.1, 517 aa), FAY22_RS06275 (WP_146329419.1, 248 aa), FAY22_RS08450 (WP_146329799.1, 238 aa)
  uridine(516) in 16S rRNA = pseudouridine(516) in 16S rRNA
- YbeY, 16S rRNA maturation RNase YbeY (COG0319): FAY22_RS00145 (WP_146328353.1, 152 aa)
- RlmE, 16S rRNA U1369 methylase RlmE/FtsJ (COG0293): FAY22_RS10450 (WP_146330139.1, 214 aa)
Not found in this genome: RsmC (COG2813), IMP4 (COG2136), Nop10 (COG2260), Tsr3 (COG2042), GAR1 (COG3277)

Pathway or system: 16S rRNA modification.
